Organism: Massilia oculi. Proteins placed by automatic annotation (unreviewed entries).

Sub-pathway: N(2)-acetyl-L-ornithine from L-glutamate
Step 1 of 4: amino-acid N-acetyltransferase (EC 2.3.1.1). Genes: argA (DIR46_19795, A0A2S2DM54)
  L-glutamate + acetyl-CoA = N-acetyl-L-glutamate + CoA + H(+) [RHEA:24292]
Step 1 of 4: amino-acid N-acetyltransferase (EC 2.3.1.1); glutamate N-acetyltransferase (EC 2.3.1.35). Genes: argJ (DIR46_08870, A0A2S2DHH9)
  L-glutamate + acetyl-CoA = N-acetyl-L-glutamate + CoA + H(+) [RHEA:24292]
  N(2)-acetyl-L-ornithine + L-glutamate = N-acetyl-L-glutamate + L-ornithine [RHEA:15349]
Step 2 of 4: acetylglutamate kinase (EC 2.7.2.8). Genes: argB (DIR46_13495, A0A2S2DKH3)
  N-acetyl-L-glutamate + ATP = N-acetyl-L-glutamyl 5-phosphate + ADP [RHEA:14629]
Step 3 of 4: N-acetyl-gamma-glutamyl-phosphate reductase (EC 1.2.1.38). Genes: argC (DIR46_09815, A0A2S2DH90)
  N-acetyl-L-glutamate 5-semialdehyde + phosphate + NADP(+) = N-acetyl-L-glutamyl 5-phosphate + NADPH + H(+) [RHEA:21588]
Step 4 of 4: acetylornithine transaminase (EC 2.6.1.11). Genes: argD (DIR46_15355, A0A2S2DJX3)
  N(2)-acetyl-L-ornithine + 2-oxoglutarate = N-acetyl-L-glutamate 5-semialdehyde + L-glutamate [RHEA:18049]

Sub-pathway: carbamoyl phosphate from bicarbonate
Step 1 of 1: carbamoyl-phosphate synthase (glutamine-hydrolyzing) (EC 6.3.5.5). Genes: carA (DIR46_03675, A0A2S2DE45)
  hydrogencarbonate + L-glutamine + 2 ATP + H2O = carbamoyl phosphate + L-glutamate + 2 ADP + phosphate + 2 H(+) [RHEA:18633]
  L-glutamine + H2O = L-glutamate + NH4(+) [RHEA:15889]
Step 1 of 1: carbamoyl-phosphate synthase (glutamine-hydrolyzing) (EC 6.3.5.5); carbamoyl-phosphate synthase (ammonia) (EC 6.3.4.16). Genes: carB (DIR46_03670, A0A2S2DE13)
  hydrogencarbonate + L-glutamine + 2 ATP + H2O = carbamoyl phosphate + L-glutamate + 2 ADP + phosphate + 2 H(+) [RHEA:18633]
  hydrogencarbonate + NH4(+) + 2 ATP = carbamoyl phosphate + 2 ADP + phosphate + 2 H(+) [RHEA:18029]

Sub-pathway: L-arginine from L-ornithine and carbamoyl phosphate
Step 1 of 3: ornithine carbamoyltransferase (EC 2.1.3.3). Genes: argF (DIR46_05200, A0A2S2DEV8)
  carbamoyl phosphate + L-ornithine = L-citrulline + phosphate + H(+) [RHEA:19513]
Step 2 of 3: argininosuccinate synthase (EC 6.3.4.5). Genes: argG (DIR46_05205, A0A2S2DEX9)
  L-citrulline + L-aspartate + ATP = 2-(N(omega)-L-arginino)succinate + AMP + diphosphate + H(+) [RHEA:10932]
Step 3 of 3: argininosuccinate lyase (EC 4.3.2.1). Genes: argH (DIR46_16880, A0A2S2DKU5)
  2-(N(omega)-L-arginino)succinate = fumarate + L-arginine [RHEA:24020]

Pathway: L-arginine biosynthesis (amino-acid biosynthesis) in Massilia oculi.
